# Sulfur relay system - Hydrogenophaga crocea
KEGG pathway hcz04122
Organism: Hydrogenophaga crocea (Prokaryotes > Bacteria > Betaproteobacteria > Hydrogenophaga)
Genes are placed on KEGG's reference pathway by orthology. The organism may not use every step.
Class: Genetic Information Processing > Folding, sorting and degradation

Interactions and regulation (reference wiring, genes placed by orthology)
- G9Q37_09120 [iscS] activates G9Q37_10660 [TST]/G9Q37_17845 [TST].
- G9Q37_09120 [iscS] activates G9Q37_11915 [tusA].
- moaD binds moeB.
- moaD activates G9Q37_09325 [MOCS2B].
- G9Q37_09120 [iscS] activates moeB.

Genes
- G9Q37_09120: IscS subfamily cysteine desulfurase [K04487; EC 2.8.1.7]
- G9Q37_10660: sulfurtransferase [K01011; EC 2.8.1.1, 2.8.1.2]
- G9Q37_17845: sulfurtransferase [K01011; EC 2.8.1.1, 2.8.1.2]
- G9Q37_11915: sulfurtransferase TusA family protein [K04085; EC 2.8.1.-]
- mnmA (G9Q37_16515): tRNA 2-thiouridine(34) synthase MnmA [K00566; EC 2.8.1.13]
- G9Q37_09325: molybdenum cofactor biosynthesis protein MoaE [K03635; EC 2.8.1.12]
- moaA (G9Q37_07805): GTP 3',8-cyclase MoaA [K03639; EC 4.1.99.22]
- moaD (G9Q37_09330): molybdopterin converting factor subunit 1 [K03636]
- moeB (G9Q37_21290): molybdopterin-synthase adenylyltransferase MoeB [K21029; EC 2.7.7.80]
- moaC (G9Q37_16835): cyclic pyranopterin monophosphate synthase MoaC [K03637; EC 4.6.1.17]
- mog (G9Q37_03015): molybdopterin adenylyltransferase [K03831; EC 2.7.7.75]
- thiS (G9Q37_01255): sulfur carrier protein ThiS [K03154]
